A pathway in Bos taurus.

Steps of the pathway:
- cyclic ADP-D-ribose is converted to ADP-D-ribose (Rhea 38615)
- NADSYN1 leads to NAD synthetase 1 deficiency (dashed line)
- deamido-NAD(+) is converted to NAD(+) (Rhea 24385)
- NAD(+) is converted to nicotamide
- NAD(+) is converted to nicotamide (Rhea 38611)
- NAD(+) is converted to NADH
- NADH is converted to NAD(+)
- NADH is converted to (S)-NADHX (Rhea 57364; PMID 3061454)
- NADH leads to (R)-NADHX
- (S)-NADHX is converted to NADH (Rhea 19017; Eukaryotic NAXD is ATP-dependent (Rhea:19017) while prokaryotic homolog is ADP-dependent (Rhea:32223))
- (S)-NADHX leads to cyclo-NADHX (Undergoes rapic cyclization in low pH; PMID 4371814)
- (R)-NADHX is converted to (S)-NADHX (Rhea 32215; Reversible)
- (R)-NADHX leads to cyclo-NADHX (Undergoes rapid cyclization at pH < 4; PMID 4371814)
- NMN(+) leads to NAD(+)
- NAXD leads to NAD(P)HX dehydratase deficiency (dashed line)
- NAXE leads to NAD(P)HX epimerase deficiency (dashed line)

Gene products (5): NAXE, NADSYN1, NAXD, CD38, BST1

Small molecules: NAD(+) (CHEBI:15846), deamido-NAD(+) (CHEBI:18304), NADH (CHEBI:16908), (S)-NADHX (CHEBI:44236), (R)-NADHX (CHEBI:134125), cyclo-NADHX (InChIKey XHATZBPBVXWMQQ-MTKBYBFRSA-N), nicotamide (CHEBI:17154), ADP-D-ribose (CHEBI:16960), cyclic ADP-D-ribose (CHEBI:31445), NMN(+) (CHEBI:14648)

This is the pathway: Disorders of NAD metabolism
Bos taurus pathway, WikiPathways WP5506
This pathway was inferred from Homo sapiens pathway WP5506.gpml (WP5506_r140636) with a 100.0% conversion rate.
Classified as: disease pathway

Disorders of Niacin and NAD Metabolism include NAD(P)HX epimerase deficiency, NAD(P)HX dehydratase deficiency, and NAD synthetase 1 deficiency.

Notes on components:
- deamido-NAD(+): nicotinate adenine dinucleotide
- cyclo-NADHX: SMILES NC(=O)C1=CN2[C@@H]3O[C@H](COP(=O)(O)OP(=O)(O)OC[C@H]4O[C@@H](n5cnc6c(N)ncnc65)[C@H](O)[C@@H]4O)[C@@H](O)[C@H]3O[C@@H]2CC1
- nicotamide: nicotinate adenine dinucleotide
- ADP-D-ribose: nicotinate adenine dinucleotide
- cyclic ADP-D-ribose: nicotinate adenine dinucleotide
- NMN(+): nicotinate mononucleotide
References:
- Oppenheimer NJ et al. (1974) Structure of the primary acid rearrangement product of reduced nicotinamide adenine dinucleotide (NADH). Biochemistry. PMID 4371814
- Szot JO et al. (2020) Bi-allelic Mutations in NADSYN1 Cause Multiple Organ Defects and Expand the Genotypic Spectrum of Congenital NAD Deficiency Disorders. Am J Hum Genet. PMID 31883644
- Nenad Blau et al. (2022) Physician's Guide to the Diagnosis, Treatment, and Follow-Up of Inherited Metabolic Diseases . PMID 10.1007/978-3-030-67727-5
- Acheson SA et al. (1988) Equilibrium of 5,6-hydration of NADH and mechanism of ATP-dependent dehydration. Biochemistry. PMID 3061454
- Manor J et al. (2022) NAXE deficiency: A neurometabolic disorder of NAD(P)HX repair amenable for metabolic correction. Mol Genet Metab. PMID 35637064
- Van Bergen NJ et al. (2019) NAD(P)HX dehydratase (NAXD) deficiency: a novel neurodegenerative disorder exacerbated by febrile illnesses. Brain. PMID 30576410